One subsystem of Psychrobacter_glaciei_A18_bc62_testmultiplegenomes (TheMEMOLab/SalmonMicrobialGenomeAtlas_SMGA), a genome-scale metabolic model of Psychrobacter glaciei: 4 reactions and 6 genes.

- 4-Aminobutanal + H2O + NAD+ → 4-Aminobutanoate + 2 H+ + NADH in the cytosol. Aminobutyraldehyde Dehydrogenase (EC 1.2.1.-, 1.2.1.19, 1.2.1.3), encoded by Psychrobacter_glaciei_A18_bc62__testmultiplegenomes.RAST.CDS.1461 or Psychrobacter_glaciei_A18_bc62__testmultiplegenomes.RAST.CDS.476 or Psychrobacter_glaciei_A18_bc62__testmultiplegenomes.RAST.CDS.928 or Psychrobacter_glaciei_A18_bc62__testmultiplegenomes.RAST.CDS.1316 or Psychrobacter_glaciei_A18_bc62__testmultiplegenomes.RAST.CDS.1499.
- 4-Aminobutanal + H2O + NADP+ ⇌ 4-Aminobutanoate + 2 H+ + NADPH in the cytosol. 4-Aminobutyraldehyde:nad[c]+ oxidoreductase, encoded by Psychrobacter_glaciei_A18_bc62__testmultiplegenomes.RAST.CDS.1499 or Psychrobacter_glaciei_A18_bc62__testmultiplegenomes.RAST.CDS.1316 or Psychrobacter_glaciei_A18_bc62__testmultiplegenomes.RAST.CDS.1461 or Psychrobacter_glaciei_A18_bc62__testmultiplegenomes.RAST.CDS.476 or Psychrobacter_glaciei_A18_bc62__testmultiplegenomes.RAST.CDS.928.
- L-aspartate + H+ → beta-alanine + CO2 in the cytosol. Aspartate 1-Decarboxylase (EC 4.1.1.11, 4.1.1.15), encoded by Psychrobacter_glaciei_A18_bc62__testmultiplegenomes.RAST.CDS.2487.
- beta-Aminopropion aldehyde + H2O + NAD+ → beta-alanine + 2 H+ + NADH in the cytosol. Beta-Aminopropion Aldehyde:NAD+ Oxidoreductase, encoded by Psychrobacter_glaciei_A18_bc62__testmultiplegenomes.RAST.CDS.476 or Psychrobacter_glaciei_A18_bc62__testmultiplegenomes.RAST.CDS.928 or Psychrobacter_glaciei_A18_bc62__testmultiplegenomes.RAST.CDS.1461 or Psychrobacter_glaciei_A18_bc62__testmultiplegenomes.RAST.CDS.1316 or Psychrobacter_glaciei_A18_bc62__testmultiplegenomes.RAST.CDS.1499.

Subsystem: Beta-alanine metabolism